# Aminoacyl-tRNA biosynthesis - Allomuricauda ruestringensis
KEGG pathway mrs00970
Organism: Allomuricauda ruestringensis (Prokaryotes > Bacteria > Bacteroidota > Flagellimonas)
Genes are placed on KEGG's reference pathway by orthology. The organism may not use every step.
Class: Genetic Information Processing > Translation

[Reactions]
- L-Tyrosine => L-Tyrosyl-tRNA(Tyr). ATP + L-Tyrosine + tRNA(Tyr) <=> AMP + Diphosphate + L-Tyrosyl-tRNA(Tyr) (R02918, EC 6.1.1.1). Catalysed by tyrosyl-tRNA synthetase: Murru_0990.
- L-Alanine => L-Alanyl-tRNA. ATP + L-Alanine + tRNA(Ala) <=> AMP + Diphosphate + L-Alanyl-tRNA (R03038, EC 6.1.1.7). Catalysed by alanyl-tRNA synthetase: Murru_0811.
- L-Arginine => L-Arginyl-tRNA(Arg). ATP + L-Arginine + tRNA(Arg) <=> AMP + Diphosphate + L-Arginyl-tRNA(Arg) (R03646, EC 6.1.1.19). Catalysed by arginyl-tRNA synthetase: Murru_0641.
- L-Asparagine => L-Asparaginyl-tRNA(Asn). ATP + L-Asparagine + tRNA(Asn) <=> AMP + Diphosphate + L-Asparaginyl-tRNA(Asn) (R03648, EC 6.1.1.22). Catalysed by asparaginyl-tRNA synthetase: Murru_1813.
- L-Cysteine => L-Cysteinyl-tRNA(Cys). ATP + L-Cysteine + tRNA(Cys) <=> AMP + Diphosphate + L-Cysteinyl-tRNA(Cys) (R03650, EC 6.1.1.16). Catalysed by cysteinyl-tRNA synthetase: Murru_0493.
- L-Glutamine => Glutaminyl-tRNA. ATP + L-Glutamine + tRNA(Gln) <=> AMP + Diphosphate + Glutaminyl-tRNA (R03652, EC 6.1.1.18). Catalysed by glutaminyl-tRNA synthetase: Murru_1323.
- Glycine => Glycyl-tRNA(Gly). ATP + Glycine + tRNA(Gly) <=> AMP + Diphosphate + Glycyl-tRNA(Gly) (R03654, EC 6.1.1.14). Catalysed by glycyl-tRNA synthetase: Murru_1094.
- L-Histidine => L-Histidyl-tRNA(His). ATP + L-Histidine + tRNA(His) <=> AMP + Diphosphate + L-Histidyl-tRNA(His) (R03655, EC 6.1.1.21). Catalysed by histidyl-tRNA synthetase: Murru_0020.
- L-Isoleucine => L-Isoleucyl-tRNA(Ile). ATP + L-Isoleucine + tRNA(Ile) <=> AMP + Diphosphate + L-Isoleucyl-tRNA(Ile) (R03656, EC 6.1.1.5). Catalysed by isoleucyl-tRNA synthetase: Murru_1123.
- L-Leucine => L-Leucyl-tRNA. ATP + L-Leucine + tRNA(Leu) <=> AMP + Diphosphate + L-Leucyl-tRNA (R03657, EC 6.1.1.4). Catalysed by leucyl-tRNA synthetase: Murru_1010.
- L-Lysine => L-Lysyl-tRNA. ATP + L-Lysine + tRNA(Lys) <=> AMP + Diphosphate + L-Lysyl-tRNA (R03658, EC 6.1.1.6). Catalysed by lysyl-tRNA synthetase, class II: Murru_0781.
- L-Methionine => L-Methionyl-tRNA. ATP + L-Methionine + tRNA(Met) <=> AMP + Diphosphate + L-Methionyl-tRNA (R03659, EC 6.1.1.10). Catalysed by methionyl-tRNA synthetase: Murru_1639.
- L-Methionyl-tRNA + 10-Formyltetrahydrofolate <=> Tetrahydrofolate + N-Formylmethionyl-tRNA (R03940, EC 2.1.2.9). Catalysed by methionyl-tRNA formyltransferase: Murru_2937.
- L-Phenylalanine => L-Phenylalanyl-tRNA(Phe). ATP + L-Phenylalanine + tRNA(Phe) <=> AMP + Diphosphate + L-Phenylalanyl-tRNA(Phe) (R03660, EC 6.1.1.20). Catalysed by phenylalanyl-tRNA synthetase alpha chain: Murru_1189; phenylalanyl-tRNA synthetase beta chain: Murru_3411.
- L-Proline => L-Prolyl-tRNA(Pro). ATP + L-Proline + tRNA(Pro) <=> AMP + Diphosphate + L-Prolyl-tRNA(Pro) (R03661, EC 6.1.1.15). Catalysed by prolyl-tRNA synthetase: Murru_0487.
- L-Serine => L-Seryl-tRNA(Ser). ATP + L-Serine + tRNA(Ser) <=> AMP + Diphosphate + L-Seryl-tRNA(Ser) (R03662, EC 6.1.1.11). Catalysed by seryl-tRNA synthetase: Murru_1667.
- L-Threonine => L-Threonyl-tRNA(Thr). ATP + L-Threonine + tRNA(Thr) <=> AMP + Diphosphate + L-Threonyl-tRNA(Thr) (R03663, EC 6.1.1.3). Catalysed by threonyl-tRNA synthetase: Murru_2254.
- L-Tryptophan => L-Tryptophanyl-tRNA(Trp). ATP + L-Tryptophan + tRNA(Trp) <=> AMP + Diphosphate + L-Tryptophanyl-tRNA(Trp) (R03664, EC 6.1.1.2). Catalysed by tryptophanyl-tRNA synthetase: Murru_1437.
- L-Valine => L-Valyl-tRNA(Val). ATP + L-Valine + tRNA(Val) <=> AMP + Diphosphate + L-Valyl-tRNA(Val) (R03665, EC 6.1.1.9). Catalysed by valyl-tRNA synthetase: Murru_2105.
- L-Aspartate => L-Aspartyl-tRNA(Asp). tRNA(Asp) + L-Aspartate + ATP <=> L-Aspartyl-tRNA(Asp) + Diphosphate + AMP (R05577, EC 6.1.1.12). Catalysed by aspartyl-tRNA synthetase: Murru_1543.
- L-Glutamate => L-Glutamyl-tRNA(Glu). tRNA(Glu) + L-Glutamate + ATP <=> L-Glutamyl-tRNA(Glu) + Diphosphate + AMP (R05578, EC 6.1.1.17). Catalysed by glutamyl-tRNA synthetase: Murru_1329.
- L-Serine => L-Seryl-tRNA(Sec). ATP + L-Serine + tRNA(Sec) <=> AMP + Diphosphate + L-Seryl-tRNA(Sec) (R08218, EC 6.1.1.11). Catalysed by seryl-tRNA synthetase: Murru_1667.

[Other genes on the map]
- Murru_R0011: tRNA-Ala [K14218]
- Murru_R0016: tRNA-Ala [K14218]
- Murru_R0038: tRNA-Ala [K14218]
- Murru_R0003: tRNA-Arg [K14219]
- Murru_R0020: tRNA-Arg [K14219]
- Murru_R0028: tRNA-Arg [K14219]
- Murru_R0044: tRNA-Arg [K14219]
- Murru_R0019: tRNA-Asn [K14220]
- Murru_R0022: tRNA-Asp [K14221]
- Murru_R0018: tRNA-Cys [K14222]
- Murru_R0025: tRNA-Gln [K14223]
- Murru_R0004: tRNA-Glu [K14224]
- Murru_R0005: tRNA-Glu [K14224]
- Murru_R0027: tRNA-Gly [K14225]
- Murru_R0031: tRNA-Gly [K14225]
- Murru_R0046: tRNA-His [K14226]
- Murru_R0012: tRNA-Ile [K14227]
- Murru_R0037: tRNA-Ile [K14227]
- Murru_R0021: tRNA-Leu [K14228]
- Murru_R0023: tRNA-Leu [K14228]
- Murru_R0026: tRNA-Leu [K14228]
- Murru_R0034: tRNA-Leu [K14228]
- Murru_R0035: tRNA-Lys [K14229]
- Murru_R0014: tRNA-Met [K14230]
- Murru_R0017: tRNA-Met [K14230]
- Murru_R0045: tRNA-Met [K14230]
- Murru_R0015: tRNA-Phe [K14231]
- Murru_R0001: tRNA-Pro [K14232]
- Murru_R0043: tRNA-Pro [K14232]
- Murru_R0024: tRNA-Ser [K14233]
- Murru_R0042: tRNA-Ser [K14233]
- Murru_R0047: tRNA-Ser [K14233]
- Murru_R0029: tRNA-Thr [K14234]
- Murru_R0032: tRNA-Thr [K14234]
- Murru_R0033: tRNA-Trp [K14235]
- Murru_R0030: tRNA-Tyr [K14236]
- Murru_R0007: tRNA-Val [K14237]
- Murru_R0008: tRNA-Val [K14237]
